# Vesicle trafficking > ER export trafficking > Coat protein II (COPII) coatomer machinery > coat protein complex > scaffolding component Sec13

Organism: Tripterygium wilfordii
Source: MapMan bin assignment (PLAZA 5.0)

Genes assigned to this bin (3):
- TWI36G0928
- TWI74G0021
- TWI75G0558

Identifier: 22.1.1.1.1
Parent bin: Vesicle trafficking > ER export trafficking > Coat protein II (COPII) coatomer machinery > coat protein complex
